Nitrogen metabolism in Rhodospirillum rubrum ATCC 11170
Subsystem of EMBL GEMs Rhodospirillum rubrum ATCC 11170, a genome-scale metabolic model of Rhodospirillum rubrum ATCC 11170. It holds 4 reactions and 10 genes.
The model file names no subsystems; reactions are grouped by the subsystem or pathway that their identifiers have in BiGG, VMH, KEGG or MetaCyc, so a group may be only a fragment of its pathway.

1. L-glutamate ferredoxin oxidoreductase, EC 1.4.7.1
   2-Oxoglutarate + L-Glutamine + 2 H+ + 2 Reduced ferredoxin => 2 L-Glutamate + 2 Oxidized ferredoxin  (cytosol)
   Genes: YP_425111.1

2. GLYCL 2, EC 2.1.2.10
   CO2 + 5,10-Methylenetetrahydrofolate + NADH + Ammonium => Glycine + NAD+ + 5,6,7,8-Tetrahydrofolate  (cytosol)
   Genes: YP_428133.1

3. Nitrous oxide reductase (nadh), EC 1.7.99.6
   H+ + Nitrous oxide + NADH => H2O + NAD+ + Nitrogen  (cytosol)
   Genes: YP_427843.1

4. Nitrogenase
   16 ATP + 16 H2O + 4 Ferredoxin (reduced form 4:2) + Nitrogen => 16 ADP + 6 H+ + H2 + 2 Ammonium + 16 Phosphate + 4 Ferredoxin (oxidized form 4:2)  (cytosol)
   Genes: YP_426082.1 and YP_426098.1 and YP_426099.1 and YP_426100.1 and YP_427369.1 and YP_427371.1 and YP_427373.1